Oxidative phosphorylation - Brevibacillus humidisoli
KEGG pathway bhui00190
Organism: Brevibacillus humidisoli (Prokaryotes > Bacteria > Bacilli > Brevibacillus)
Derived from the reference map by orthology, which does not show that the pathway is active here.
Class: Metabolism > Energy metabolism

Reactions
* Succinate + Quinone => Fumarate + Hydroquinone. Quinone + Succinate <=> Hydroquinone + Fumarate (R02164, EC 1.3.5.1). Catalysed by succinate dehydrogenase flavoprotein subunit: sdhA (LOK74_13650); succinate dehydrogenase iron-sulfur subunit: sdhB (LOK74_13645); succinate dehydrogenase cytochrome b subunit: LOK74_13655.
* Ubiquinone + NADH + H+ => Ubiquinol + NAD+. Ubiquinone + NADH + H+ + 4 H+ <=> Ubiquinol + NAD+ + 4 H+ (R11945, EC 7.1.1.2). Catalysed by NADH-quinone oxidoreductase subunit A: LOK74_19295; NADH-quinone oxidoreductase subunit B: LOK74_19290; NADH-quinone oxidoreductase subunit D: LOK74_19280; NADH-quinone oxidoreductase subunit H: nuoH (LOK74_19275); NADH-quinone oxidoreductase subunit I: nuoI (LOK74_19270); NADH-quinone oxidoreductase subunit J: LOK74_19265; NADH-quinone oxidoreductase subunit K: nuoK (LOK74_19260); NADH-quinone oxidoreductase subunit L: nuoL (LOK74_19255); NADH-quinone oxidoreductase subunit M: LOK74_19250; NADH-quinone oxidoreductase subunit N: nuoN (LOK74_19245).

Other genes on the map
* LOK74_16555: NAD(P)/FAD-dependent oxidoreductase [K03885; EC 1.6.5.9]
* LOK74_09800: ubiquinol-cytochrome c reductase iron-sulfur subunit [K03886; EC 7.1.1.8]
* LOK74_09795: cytochrome b6 [K03887; EC 7.1.1.8]
* LOK74_09790: c-type cytochrome [K03888; EC 7.1.1.8]
* cyoE (LOK74_01380): heme o synthase [K02257; EC 2.5.1.141]
* cyoE (LOK74_17455): heme o synthase [K02257; EC 2.5.1.141]
* cyoD (LOK74_22515): cytochrome o ubiquinol oxidase subunit IV [K02300]
* LOK74_07570: cytochrome C oxidase subunit IV family protein [K02277; EC 7.1.1.9]
* LOK74_07565: cytochrome (ubi)quinol oxidase subunit III [K02276; EC 7.1.1.9]
* LOK74_04495: b(o/a)3-type cytochrome-c oxidase subunit 1 [K02274; EC 7.1.1.9]
* ctaD (LOK74_07560): cytochrome c oxidase subunit I [K02274; EC 7.1.1.9]
* LOK74_04490: cytochrome c oxidase subunit II [K02275; EC 7.1.1.9]
* coxB (LOK74_07555): cytochrome c oxidase subunit II [K02275; EC 7.1.1.9]
* LOK74_17450: heme A synthase [K02259; EC 1.17.99.9]
* LOK74_22505: cbb3-type cytochrome c oxidase subunit I [K02827; EC 7.1.1.5]
* cyoC (LOK74_22510): cytochrome o ubiquinol oxidase subunit III [K02299]
* cyoA (LOK74_22500): ubiquinol oxidase subunit II [K02297; EC 7.1.1.3]
* LOK74_16115: cytochrome ubiquinol oxidase subunit I [K00425; EC 7.1.1.7]
* LOK74_16120: cytochrome d ubiquinol oxidase subunit II [K00426; EC 7.1.1.7]
* atpA (LOK74_19325): F0F1 ATP synthase subunit alpha [K02111; EC 7.1.2.2, 7.2.2.1]
* atpD (LOK74_19315): F0F1 ATP synthase subunit beta [K02112; EC 7.1.2.2, 7.2.2.1]
* LOK74_19320: F0F1 ATP synthase subunit gamma [K02115]
* LOK74_19330: F0F1 ATP synthase subunit delta [K02113]
* LOK74_19310: F0F1 ATP synthase subunit epsilon [K02114]
* atpB (LOK74_19345): F0F1 ATP synthase subunit A [K02108]
* atpF (LOK74_19335): F0F1 ATP synthase subunit B [K02109]
* atpE (LOK74_19340): F0F1 ATP synthase subunit C [K02110]
* LOK74_10160: inorganic diphosphatase [K01507; EC 3.6.1.1]
* LOK74_02245: RNA degradosome polyphosphate kinase [K00937; EC 2.7.4.1]

Modules complete in this genome
* Cytochrome bc1 complex respiratory unit (M00151)
* Cytochrome c oxidase, prokaryotes (M00155)
* F-type ATPase, prokaryotes and chloroplasts (M00157)
